Organism: Glycine max
Source: MapMan bin assignment (PLAZA 5.0)

Genes assigned to this bin (5):
- LOC100810149 (syntaxin-22)
- LOC100787141 (syntaxin-22)
- LOC100811200 (syntaxin-22)
- LOC547656 (syntaxin)
- LOC100796477 (syntaxin-22)

MapMan bin: Vesicle trafficking > post-Golgi trafficking > target membrane fusion > membrane fusion complexes > Qa-type SNARE components > SYP2-group component
Identifier: 22.3.5.1.1.2
Parent bin: Vesicle trafficking > post-Golgi trafficking > target membrane fusion > membrane fusion complexes > Qa-type SNARE components
